# Fatty acid elongation - Bombus pascuorum (common carder bee)
KEGG pathway bpas00062
Organism: Bombus pascuorum (common carder bee) (Eukaryotes > Animals > Insects > Hymenoptera)
Projected from a reference pathway through KEGG orthologs, so not all of it need apply to this organism.
Class: Metabolism > Lipid metabolism

Fatty acid elongation in mitochondria (module M00085, complete in this genome):
1. Acyl-CoA + Acetyl-CoA => 3-Oxoacyl-CoA. Acyl-CoA + Acetyl-CoA <=> CoA + 3-Oxoacyl-CoA (R00391, EC 2.3.1.16). Catalysed by acetyl-CoA acyltransferase 2: yip2 (132908572); acetyl-CoA acyltransferase: Mtpbeta (132909934).
2. 3-Oxoacyl-CoA <=> (3S)-3-Hydroxyacyl-CoA. (3S)-3-Hydroxyacyl-CoA + NAD+ <=> 3-Oxoacyl-CoA + NADH + H+ (R01778, EC 1.1.1.211). Catalysed by enoyl-CoA hydratase / long-chain 3-hydroxyacyl-CoA dehydrogenase: Mtpalpha (132907369).
3. (3S)-3-Hydroxyacyl-CoA <=> trans-2,3-Dehydroacyl-CoA. (3S)-3-Hydroxyacyl-CoA <=> trans-2,3-Dehydroacyl-CoA + H2O (R02685, EC 4.2.1.17). Catalysed by enoyl-CoA hydratase: Echs1 (132914709); enoyl-CoA hydratase / long-chain 3-hydroxyacyl-CoA dehydrogenase: Mtpalpha.
4. trans-2,3-Dehydroacyl-CoA => Acyl-CoA. Acyl-CoA + NADP+ <=> trans-2,3-Dehydroacyl-CoA + NADPH + H+ (R07162, EC 1.3.1.38). Catalysed by mitochondrial enoyl-[acyl-carrier protein] reductase / trans-2-enoyl-CoA reductase: 132913457.
5. From the substrate of step 1: Butanoyl-CoA + Acetyl-CoA => 3-Oxohexanoyl-CoA. Acetyl-CoA + Butanoyl-CoA <=> CoA + 3-Oxohexanoyl-CoA (R01177, EC 2.3.1.16). Catalysed by acetyl-CoA acyltransferase 2: yip2; acetyl-CoA acyltransferase: Mtpbeta.
6. 3-Oxohexanoyl-CoA <=> (S)-Hydroxyhexanoyl-CoA. (S)-Hydroxyhexanoyl-CoA + NAD+ <=> 3-Oxohexanoyl-CoA + NADH + H+ (R04748, EC 1.1.1.211). Catalysed by enoyl-CoA hydratase / long-chain 3-hydroxyacyl-CoA dehydrogenase: Mtpalpha.
7. (S)-Hydroxyhexanoyl-CoA <=> trans-Hex-2-enoyl-CoA. (S)-Hydroxyhexanoyl-CoA <=> trans-Hex-2-enoyl-CoA + H2O (R04749, EC 4.2.1.17). Catalysed by enoyl-CoA hydratase: Echs1; enoyl-CoA hydratase / long-chain 3-hydroxyacyl-CoA dehydrogenase: Mtpalpha.
8. trans-Hex-2-enoyl-CoA => Hexanoyl-CoA. trans-Hex-2-enoyl-CoA + NADPH + H+ <=> Hexanoyl-CoA + NADP+ (R06985, EC 1.3.1.38). Catalysed by mitochondrial enoyl-[acyl-carrier protein] reductase / trans-2-enoyl-CoA reductase: 132913457.
9. Hexanoyl-CoA + Acetyl-CoA => 3-Oxooctanoyl-CoA. Hexanoyl-CoA + Acetyl-CoA <=> CoA + 3-Oxooctanoyl-CoA (R04747, EC 2.3.1.16). Catalysed by acetyl-CoA acyltransferase 2: yip2; acetyl-CoA acyltransferase: Mtpbeta.
10. 3-Oxooctanoyl-CoA <=> (S)-3-Hydroxyoctanoyl-CoA. (S)-3-Hydroxyoctanoyl-CoA + NAD+ <=> 3-Oxooctanoyl-CoA + NADH + H+ (R04745, EC 1.1.1.211). Catalysed by enoyl-CoA hydratase / long-chain 3-hydroxyacyl-CoA dehydrogenase: Mtpalpha.
11. (S)-3-Hydroxyoctanoyl-CoA <=> trans-Oct-2-enoyl-CoA. (S)-3-Hydroxyoctanoyl-CoA <=> trans-Oct-2-enoyl-CoA + H2O (R04746, EC 4.2.1.17). Catalysed by enoyl-CoA hydratase: Echs1; enoyl-CoA hydratase / long-chain 3-hydroxyacyl-CoA dehydrogenase: Mtpalpha.
12. trans-Oct-2-enoyl-CoA => Octanoyl-CoA. Octanoyl-CoA + NADP+ <=> trans-Oct-2-enoyl-CoA + NADPH + H+ (R03776, EC 1.3.1.38). Catalysed by mitochondrial enoyl-[acyl-carrier protein] reductase / trans-2-enoyl-CoA reductase: 132913457.
13. Octanoyl-CoA + Acetyl-CoA => 3-Oxodecanoyl-CoA. Octanoyl-CoA + Acetyl-CoA <=> CoA + 3-Oxodecanoyl-CoA (R03778, EC 2.3.1.16). Catalysed by acetyl-CoA acyltransferase 2: yip2; acetyl-CoA acyltransferase: Mtpbeta.
14. 3-Oxodecanoyl-CoA <=> (S)-Hydroxydecanoyl-CoA. (S)-Hydroxydecanoyl-CoA + NAD+ <=> 3-Oxodecanoyl-CoA + NADH + H+ (R04743, EC 1.1.1.211). Catalysed by enoyl-CoA hydratase / long-chain 3-hydroxyacyl-CoA dehydrogenase: Mtpalpha.
15. (S)-Hydroxydecanoyl-CoA <=> trans-Dec-2-enoyl-CoA. (S)-Hydroxydecanoyl-CoA <=> trans-Dec-2-enoyl-CoA + H2O (R04744, EC 4.2.1.17). Catalysed by enoyl-CoA hydratase: Echs1; enoyl-CoA hydratase / long-chain 3-hydroxyacyl-CoA dehydrogenase: Mtpalpha.
16. trans-Dec-2-enoyl-CoA => Decanoyl-CoA. Decanoyl-CoA + NADP+ <=> trans-Dec-2-enoyl-CoA + NADPH + H+ (R04753, EC 1.3.1.38). Catalysed by mitochondrial enoyl-[acyl-carrier protein] reductase / trans-2-enoyl-CoA reductase: 132913457.
17. Decanoyl-CoA + Acetyl-CoA => 3-Oxododecanoyl-CoA. Decanoyl-CoA + Acetyl-CoA <=> CoA + 3-Oxododecanoyl-CoA (R04742, EC 2.3.1.16). Catalysed by acetyl-CoA acyltransferase 2: yip2; acetyl-CoA acyltransferase: Mtpbeta.
18. 3-Oxododecanoyl-CoA <=> (S)-3-Hydroxydodecanoyl-CoA. (S)-3-Hydroxydodecanoyl-CoA + NAD+ <=> 3-Oxododecanoyl-CoA + NADH + H+ (R04741, EC 1.1.1.211). Catalysed by enoyl-CoA hydratase / long-chain 3-hydroxyacyl-CoA dehydrogenase: Mtpalpha.
19. (S)-3-Hydroxydodecanoyl-CoA <=> 2-trans-Dodecenoyl-CoA. (S)-3-Hydroxydodecanoyl-CoA <=> 2-trans-Dodecenoyl-CoA + H2O (R04170, EC 4.2.1.17). Catalysed by enoyl-CoA hydratase: Echs1; enoyl-CoA hydratase / long-chain 3-hydroxyacyl-CoA dehydrogenase: Mtpalpha.
20. 2-trans-Dodecenoyl-CoA => Lauroyl-CoA. Lauroyl-CoA + NADP+ <=> 2-trans-Dodecenoyl-CoA + NADPH + H+ (R03856, EC 1.3.1.38). Catalysed by mitochondrial enoyl-[acyl-carrier protein] reductase / trans-2-enoyl-CoA reductase: 132913457.
21. Lauroyl-CoA + Acetyl-CoA => 3-Oxotetradecanoyl-CoA. Lauroyl-CoA + Acetyl-CoA <=> CoA + 3-Oxotetradecanoyl-CoA (R03858, EC 2.3.1.16). Catalysed by acetyl-CoA acyltransferase 2: yip2; acetyl-CoA acyltransferase: Mtpbeta.
22. 3-Oxotetradecanoyl-CoA <=> (S)-3-Hydroxytetradecanoyl-CoA. (S)-3-Hydroxytetradecanoyl-CoA + NAD+ <=> 3-Oxotetradecanoyl-CoA + NADH (R04739, EC 1.1.1.211). Catalysed by enoyl-CoA hydratase / long-chain 3-hydroxyacyl-CoA dehydrogenase: Mtpalpha.
23. (S)-3-Hydroxytetradecanoyl-CoA <=> trans-Tetradec-2-enoyl-CoA. (S)-3-Hydroxytetradecanoyl-CoA <=> trans-Tetradec-2-enoyl-CoA + H2O (R04740, EC 4.2.1.17). Catalysed by enoyl-CoA hydratase: Echs1; enoyl-CoA hydratase / long-chain 3-hydroxyacyl-CoA dehydrogenase: Mtpalpha.
24. trans-Tetradec-2-enoyl-CoA => Tetradecanoyl-CoA. Tetradecanoyl-CoA + NADP+ <=> trans-Tetradec-2-enoyl-CoA + NADPH + H+ (R03989, EC 1.3.1.38). Catalysed by mitochondrial enoyl-[acyl-carrier protein] reductase / trans-2-enoyl-CoA reductase: 132913457.
25. Tetradecanoyl-CoA + Acetyl-CoA => 3-Oxopalmitoyl-CoA. Tetradecanoyl-CoA + Acetyl-CoA <=> CoA + 3-Oxopalmitoyl-CoA (R03991, EC 2.3.1.16). Catalysed by acetyl-CoA acyltransferase 2: yip2; acetyl-CoA acyltransferase: Mtpbeta.
26. 3-Oxopalmitoyl-CoA <=> (S)-3-Hydroxyhexadecanoyl-CoA. (S)-3-Hydroxyhexadecanoyl-CoA + NAD+ <=> 3-Oxopalmitoyl-CoA + NADH + H+ (R04737, EC 1.1.1.211). Catalysed by enoyl-CoA hydratase / long-chain 3-hydroxyacyl-CoA dehydrogenase: Mtpalpha.
27. (S)-3-Hydroxyhexadecanoyl-CoA <=> trans-Hexadec-2-enoyl-CoA. (S)-3-Hydroxyhexadecanoyl-CoA <=> trans-Hexadec-2-enoyl-CoA + H2O (R04738, EC 4.2.1.17). Catalysed by enoyl-CoA hydratase: Echs1; enoyl-CoA hydratase / long-chain 3-hydroxyacyl-CoA dehydrogenase: Mtpalpha.
28. trans-Hexadec-2-enoyl-CoA => Palmitoyl-CoA. Palmitoyl-CoA + NADP+ <=> trans-Hexadec-2-enoyl-CoA + NADPH + H+ (R01278, EC 1.3.1.38). Catalysed by mitochondrial enoyl-[acyl-carrier protein] reductase / trans-2-enoyl-CoA reductase: 132913457.

Further reactions:
- Palmitoyl-CoA => Hexadecanoic acid. Palmitoyl-CoA + H2O <=> CoA + Hexadecanoic acid (R01274, EC 3.1.2.22). Catalysed by palmitoyl-protein thioesterase: Ppt2 (132911205).
- Malonyl-CoA + Very-long-chain acyl-CoA => Very-long-chain 3-oxoacyl-CoA. Very-long-chain acyl-CoA + Malonyl-CoA <=> Very-long-chain 3-oxoacyl-CoA + CO2 + CoA (R10825, EC 2.3.1.199). Catalysed by elongation of very long chain fatty acids protein 6: 132908729, 132909021, 132911162, Baldspot (132914565), 132914900, 132914913, 132914914, 132915611, 132915613, 132915723, 132915990, 132915991, 132916002, 132916003; elongation of very long chain fatty acids protein 4: 132909113; elongation of very long chain fatty acids protein 7: 132905607, 132905648, 132905656, 132912985, 132916023.
- Very-long-chain 3-oxoacyl-CoA => Very-long-chain (3R)-3-hydroxyacyl-CoA. Very-long-chain (3R)-3-hydroxyacyl-CoA + NADP+ <=> Very-long-chain 3-oxoacyl-CoA + NADPH + H+ (R10826, EC 1.1.1.330). Catalysed by 17beta-estradiol 17-dehydrogenase / very-long-chain 3-oxoacyl-CoA reductase: 132912415, 132916819.
- Very-long-chain (3R)-3-hydroxyacyl-CoA => Very-long-chain trans-2,3-dehydroacyl-CoA. Very-long-chain (3R)-3-hydroxyacyl-CoA <=> Very-long-chain trans-2,3-dehydroacyl-CoA + H2O (R10827, EC 4.2.1.134). Catalysed by very-long-chain (3R)-3-hydroxyacyl-CoA dehydratase: Hacd1 (132908532), Hacd2 (132911694).
- Very-long-chain trans-2,3-dehydroacyl-CoA => Long-chain acyl-CoA. Very-long-chain acyl-CoA + NADP+ <=> Very-long-chain trans-2,3-dehydroacyl-CoA + NADPH + H+ (R10828, EC 1.3.1.93). Catalysed by very-long-chain enoyl-CoA reductase: Sc2 (132912813).

Modules complete in this genome:
- Fatty acid elongation in endoplasmic reticulum (M00415)
- Fatty acid elongation in mitochondria (M00085)
